Cell division > DNA replication > organelle machinery > RNA primer removal > plastidial RNA exonuclease
Glycine max, MapMan bin assignment (MapMan store resource 533)

Identifier: 13.1.6.6.1
Parent bin: Cell division > DNA replication > organelle machinery > RNA primer removal

Genes assigned to this bin (1):
- LOC100797174 (DNA polymerase I)
